EMBL GEMs Millisia brevis NBRC 105863: Oxidative Phosphorylation
Organism: Millisia brevis NBRC 105863
18 reactions and 35 genes.
The model file names no subsystems; reactions are grouped by the subsystem or pathway that their identifiers have in BiGG, VMH, KEGG or MetaCyc, so a group may be only a fragment of its pathway.

1. Calcium transport via ABC system, EC 3.6.3.8
   ATP [cytosol] + H2O [cytosol] + Calcium [extracellular space] -> ADP [cytosol] + Calcium [cytosol] + H+ [cytosol] + Phosphate [cytosol]
   Genes: WP_084352243.1

2. Cytochrome oxidase bd (ubiquinol-8: 2 protons)
   2 H+ [cytosol] + 0.5 O2 [cytosol] + Ubiquinol-8 [cytosol] -> H2O [cytosol] + Ubiquinone-8 [cytosol] + 2 H+ [extracellular space]
   Genes: WP_066912634.1 and WP_066912636.1 and WP_066912638.1 and WP_066912731.1

3. Glucose dehydrogenase (ubiquinone-8 as acceptor) (periplasm)
   Ubiquinone-8 [cytosol] + D-Glucose [periplasm] + H2O [periplasm] -> Ubiquinol-8 [cytosol] + D-Gluconate [periplasm] + H+ [periplasm]
   Genes: WP_084350551.1 or WP_084351241.1

4. L-Lactate dehydrogenase (ubiquinone), EC 1.1.2.3
   L-Lactate + Ubiquinone-8 -> Pyruvate + Ubiquinol-8  (cytosol)
   Genes: WP_066906445.1 or WP_066907662.1

5. Pyruvate oxidase
   H2O + Pyruvate + Ubiquinone-8 -> Acetate + CO2 + Ubiquinol-8  (cytosol)
   Genes: WP_066906058.1

6. L-Lactate dehydrogenase (menaquinone), EC 1.1.2.3
   L-Lactate + Menaquinone 8 -> Menaquinol 8 + Pyruvate  (cytosol)
   Genes: WP_066906445.1 or WP_066907662.1

7. NADH dehydrogenase (menaquinone-8 & 0 protons)
   H+ + Menaquinone 8 + NADH -> Menaquinol 8 + NAD+  (cytosol)
   Genes: WP_066903965.1

8. NADH dehydrogenase (ubiquinone-8 )
   H+ + NADH + Ubiquinone-8 -> NAD+ + Ubiquinol-8  (cytosol)
   Genes: WP_066903965.1 or WP_066906692.1

9. NADH dehydrogenase (demethylmenaquinone-8 & 0 protons)
   2-Demethylmenaquinone 8 + H+ + NADH -> 2-Demethylmenaquinol 8 + NAD+  (cytosol)
   Genes: WP_066903965.1

10. NADPH Quinone Reductase (Ubiquinone-8)
   H+ + NADPH + Ubiquinone-8 -> NADP+ + Ubiquinol-8  (cytosol)
   Genes: WP_066903711.1

11. NAD transhydrogenase, EC 1.6.1.3
   NAD+ + NADPH -> NADH + NADP+  (cytosol)
   Genes: WP_066903994.1 or WP_066906685.1 or (WP_066909188.1 and WP_066909191.1)

12. Nitrite Reductase (NADH), EC 1.7.1.4
   5 H+ + 3 NADH + Nitrite -> 2 H2O + 3 NAD+ + Ammonium  (cytosol)
   Genes: (WP_066902981.1 and WP_066902982.1) or (WP_066902818.1 and WP_066902820.1 and WP_066904942.1)

13. QRr
   H+ + NADPH + Ubiquinone -> NADP+ + Ubiquinol  (cytosol)
   Genes: WP_066907560.1

14. NAD(P) transhydrogenase, EC 1.6.1.1
   NADH [cytosol] + NADP+ [cytosol] + 2 H+ [extracellular space] -> 2 H+ [cytosol] + NAD+ [cytosol] + NADPH [cytosol]
   Genes: WP_066909188.1 and WP_066909191.1

15. NAD(P) transhydrogenase (periplasm), EC 1.6.1.1
   NADH [cytosol] + NADP+ [cytosol] + 2 H+ [periplasm] -> 2 H+ [cytosol] + NAD+ [cytosol] + NADPH [cytosol]
   Genes: WP_066909188.1 and WP_066909191.1

16. Thioredoxin reductase (NADPH), EC 1.8.1.9
   H+ + NADPH + Oxidized thioredoxin -> NADP+ + Reduced thioredoxin  (cytosol)
   Genes: WP_066903213.1 or WP_066909889.1 or WP_066910148.1 or (WP_066903211.1 and WP_066910148.1) or (WP_066910148.1 and WP_066912800.1)

17. CYO1a
   2 H+ [cytosol] + 2 Ferricytochrome c [cytosol] + Ubiquinol [cytosol] -> 2 H+ [extracellular space] + 2 Ferrocytochrome c C42H53FeN8O6S2 [cytosol] + Ubiquinone [cytosol]
   Genes: WP_066907089.1 and WP_066907092.1 and WP_066907095.1

18. CYO1b
   0.5 O2 + 2 Ferrocytochrome c C42H53FeN8O6S2 -> H2O + 2 Ferricytochrome c  (cytosol)
   Genes: WP_066903713.1 and WP_066907086.1 and WP_084351599.1 and WP_084352124.1